MapMan bin: RNA processing > pre-mRNA splicing > spliceosome assembly and disassembly > RNA helicase activities > RNA helicase (Brr2)
Species: Olea europaea
Database: MapMan bin assignment (PLAZA 5.0)
Identifier: 16.2.7.1.4
Parent bin: RNA processing > pre-mRNA splicing > spliceosome assembly and disassembly > RNA helicase activities

Genes assigned to this bin (2):
- Oeu060274.1
- Oeu031662.3
